# RNA biosynthesis > RNA polymerase II-dependent transcription > transcription elongation > PAF1C transcription initiation and elongation complex > component CDC73/PHP

Organism: Aegilops tauschii
Source: MapMan bin assignment (PLAZA 5.0)

Genes assigned to this bin (3):
- AET7Gv21323900
- AET4Gv20028200
- AET2Gv20848800

Identifier: 15.3.5.1.5
Parent bin: RNA biosynthesis > RNA polymerase II-dependent transcription > transcription elongation > PAF1C transcription initiation and elongation complex
